MapMan bin: Vesicle trafficking > endocytic trafficking > ESCRT-mediated sorting > VPS4-VTA1 ESCRT-disassembly complex > ATPase component VPS4/SKD1
Species: Erigeron canadensis
Database: MapMan bin assignment (PLAZA 5.0)
Identifier: 22.4.1.4.1
Parent bin: Vesicle trafficking > endocytic trafficking > ESCRT-mediated sorting > VPS4-VTA1 ESCRT-disassembly complex

Genes assigned to this bin (3):
- ECA248G0168
- ECA232G0849
- ECA233G2901
